# Coenzyme metabolism > prenylquinone biosynthesis > ubiquinone biosynthesis > 4-hydroxybenzoate:polyprenyl diphosphate transferase (COQ2)

Organism: Triticum turgidum
Source: MapMan bin assignment (PLAZA 5.0)

Genes assigned to this bin (2):
- TRITD6Av1G224910
- TRITD6Bv1G225090

Identifier: 7.8.3.1
Parent bin: Coenzyme metabolism > prenylquinone biosynthesis > ubiquinone biosynthesis
